Organism: Fonsecaea nubica. Proteins placed by automatic annotation (unreviewed entries).

Sub-pathway: GMP from XMP (L-Gln route)
Step 1 of 1: GMP synthase (glutamine-hydrolyzing) (EC 6.3.5.2). Genes: AYO20_00256 (A0A178DE90)
  XMP + L-glutamine + ATP + H2O = GMP + L-glutamate + AMP + diphosphate + 2 H(+) [RHEA:11680]

Pathway: GMP biosynthesis (purine metabolism) in Fonsecaea nubica.
